Glycerol degradation via glycerol kinase pathway in Paraburkholderia bannensis

Class: Polyol metabolism. Proteins placed by automatic annotation (unreviewed entries).

Sub-pathway: sn-glycerol 3-phosphate from glycerol
Step 1 of 1: glycerol kinase (EC 2.7.1.30). Genes: glpK (F4827_005764, A0A7W9U2V2)
  glycerol + ATP = sn-glycerol 3-phosphate + ADP + H(+) [RHEA:21644]
